# RNA processing > mRNA silencing > miRNA pathway > AGO1-regulatory protein (SQN)

Organism: Glycine max
Source: MapMan bin assignment (PLAZA 5.0)

Genes assigned to this bin (4):
CYP16 CYP17 CYP8 CYP9

Identifier: 16.9.2.8
Parent bin: RNA processing > mRNA silencing > miRNA pathway
